Organism: Paenirhizobium naphthalenivorans. Proteins placed by automatic annotation (unreviewed entries).

Member: 3-deoxy-8-phosphooctulonate synthase (EC 2.5.1.55). Genes: kdsA (RNA01_01940, A0A512HCU0)
  D-arabinose 5-phosphate + phosphoenolpyruvate + H2O = 3-deoxy-alpha-D-manno-2-octulosonate-8-phosphate + phosphate [RHEA:14053]

Pathway: lipopolysaccharide biosynthesis (bacterial outer membrane biogenesis) in Paenirhizobium naphthalenivorans.
